Tetrahydrofolate interconversion in Desulfovibrio piger

Class: One-carbon metabolism. Proteins placed by automatic annotation (unreviewed entries).

Member: glycine hydroxymethyltransferase (EC 2.1.2.1). Genes: glyA (DESPIGER_1073, A0A1K1LE02)
  (6R)-5,10-methylene-5,6,7,8-tetrahydrofolate + glycine + H2O = (6S)-5,6,7,8-tetrahydrofolate + L-serine [RHEA:15481]
Member: methylenetetrahydrofolate reductase (NADH) (EC 1.5.1.54); methylenetetrahydrofolate reductase [NAD(P)H] (EC 1.5.1.20). Genes: DESPIGER_2367 (A0A1K1LHJ9)
  (6S)-5-methyl-5,6,7,8-tetrahydrofolate + NAD(+) = (6R)-5,10-methylene-5,6,7,8-tetrahydrofolate + NADH + H(+) [RHEA:19821]
Member: formate--tetrahydrofolate ligase (EC 6.3.4.3). Genes: FTHFS (Q8GJ28), fhs (DESPIGER_0966, A0A1K1LDR3)
  (6S)-5,6,7,8-tetrahydrofolate + formate + ATP = (6R)-10-formyltetrahydrofolate + ADP + phosphate [RHEA:20221]
Member: methylenetetrahydrofolate dehydrogenase (NADP(+)) (EC 1.5.1.5); methenyltetrahydrofolate cyclohydrolase (EC 3.5.4.9). Genes: folD (DESPIGER_2086, A0A1K1LKA3)
  (6R)-5,10-methylene-5,6,7,8-tetrahydrofolate + NADP(+) = (6R)-5,10-methenyltetrahydrofolate + NADPH [RHEA:22812]
  (6R)-5,10-methenyltetrahydrofolate + H2O = (6R)-10-formyltetrahydrofolate + H(+) [RHEA:23700]
